One subsystem of EMBL GEMs Sulfitobacter noctilucicola NB 77, a genome-scale metabolic model of Sulfitobacter noctilucicola NB 77: 12 reactions and 16 genes.
The model file names no subsystems; reactions are grouped by the subsystem or pathway that their identifiers have in BiGG, VMH, KEGG or MetaCyc, so a group may be only a fragment of its pathway.

reaction | equation | compartment | EC | gene rule | PMID
Aspartate kinase | L-Aspartate + ATP ⇌ 4-Phospho-L-aspartate + ADP | cytosol | 2.7.2.4 | WP_025056257.1 | -
Aspartate-semialdehyde dehydrogenase | L-Aspartate 4-semialdehyde + NADP+ + Phosphate ⇌ 4-Phospho-L-aspartate + H+ + NADPH | cytosol | 1.2.1.11 | WP_025055528.1 | -
L-allo-threonine dehydrogenase | L-Allo-threonine + NADP+ ⇌ L-2-Amino-3-oxobutanoate + H+ + NADPH | cytosol | 1.1.1.381 | WP_025054480.1 | -
Homoserine dehydrogenase (NADPH) | L-Homoserine + NADP+ ⇌ L-Aspartate 4-semialdehyde + H+ + NADPH | cytosol | 1.1.1.3 | WP_025056856.1 | -
Dihydrodipicolinate synthase | L-Aspartate 4-semialdehyde + Pyruvate → 2,3-Dihydrodipicolinate + H+ + 2 H2O | cytosol | - | WP_025054929.1 or WP_025056589.1 or WP_025056816.1 | -
Dihydrodipicolinate reductase (NADPH) | 2,3-Dihydrodipicolinate + H+ + NADPH → NADP+ + 2,3,4,5-Tetrahydrodipicolinate | cytosol | 1.3.1.26 | WP_025055602.1 | -
Tetrahydrodipicolinate succinylase | H2O + Succinyl-CoA + 2,3,4,5-Tetrahydrodipicolinate → CoA + N-Succinyl-2-L-amino-6-oxoheptanedioate | cytosol | 2.3.1.117 | WP_025055422.1 | -
Succinyldiaminopimelate transaminase | 2-Oxoglutarate + N-Succinyl-LL-2,6-diaminoheptanedioate ⇌ L-Glutamate + N-Succinyl-2-L-amino-6-oxoheptanedioate | cytosol | 2.6.1.17 | WP_025054356.1 or WP_025055571.1 | -
Succinyl-diaminopimelate desuccinylase | H2O + N-Succinyl-LL-2,6-diaminoheptanedioate → LL-2,6-Diaminoheptanedioate + Succinate | cytosol | 3.5.1.18 | WP_025055369.1 or WP_025055427.1 | -
Diaminopimelate epimerase | LL-2,6-Diaminoheptanedioate ⇌ Meso-2,6-Diaminoheptanedioate | cytosol | 5.1.1.7 | WP_081780868.1 | -
Diaminopimelate decarboxylase | Meso-2,6-Diaminoheptanedioate + H+ → CO2 + L-Lysine | cytosol | 4.1.1.20 | WP_025056056.1 | -
Threonine synthase | H2O + O-Phospho-L-homoserine → Phosphate + L-Threonine | cytosol | 4.2.3.1 | WP_025056237.1 | -

Genes: WP_025055528.1, WP_025056257.1, WP_025054480.1, WP_025056056.1, WP_081780868.1, WP_025055602.1, WP_025054929.1, WP_025056589.1, WP_025056816.1, WP_025056856.1, WP_025055369.1, WP_025055427.1, WP_025054356.1, WP_025055571.1, WP_025055422.1, WP_025056237.1

Subsystem: Threonine and Lysine Metabolism